One subsystem of AGORA2 Eggerthella sp 1 3 56FAA, a genome-scale metabolic model of Eggerthella sp 1 3 56FAA, version 2.01: 18 reactions and 4 genes.

- L-alanyl-L-aspartate + H2O <-> L-alanine + L-aspartate in the cytosol. Hydrolysis of L-alanyl-L-aspartate (EC 3.4.11.23), encoded by 665943.3.peg.1129 or 665943.3.peg.2186 or 665943.3.peg.2431 or 665943.3.peg.970.
- L-alanyl-L-glutamine + H2O <-> L-alanine + L-glutamine in the cytosol. Hydrolysis of L-alanyl-L-glutamine (EC 3.4.11.23), encoded by 665943.3.peg.1129 or 665943.3.peg.2186 or 665943.3.peg.2431 or 665943.3.peg.970.
- L-alanyl-L-glutamate + H2O <-> L-alanine + L-glutamate in the cytosol. Hydrolysis of L-alanyl-L-glutamate (EC 3.4.11.23), encoded by 665943.3.peg.1129 or 665943.3.peg.2186 or 665943.3.peg.2431 or 665943.3.peg.970.
- L-alanylglycine + H2O <-> L-alanine + Glycine in the cytosol. Hydrolysis of L-alanylglycine (EC 3.4.11.23), encoded by 665943.3.peg.1129 or 665943.3.peg.2186 or 665943.3.peg.2431 or 665943.3.peg.970.
- L-alanyl-L-histidine + H2O <-> L-alanine + L-histidine in the cytosol. Hydrolysis of L-alanyl-L-histidine (EC 3.4.11.23), encoded by 665943.3.peg.1129 or 665943.3.peg.2186 or 665943.3.peg.2431 or 665943.3.peg.970.
- L-alanyl-L-leucine + H2O <-> L-alanine + L-leucine in the cytosol. Hydrolysis of L-alanyl-L-leucine (EC 3.4.11.23), encoded by 665943.3.peg.1129 or 665943.3.peg.2186 or 665943.3.peg.2431 or 665943.3.peg.970.
- L-alanyl-L-threonine + H2O <-> L-alanine + L-threonine in the cytosol. Hydrolysis of L-alanyl-L-threonine (EC 3.4.11.23), encoded by 665943.3.peg.1129 or 665943.3.peg.2186 or 665943.3.peg.2431 or 665943.3.peg.970.
- H2O + L-methionyl-L-alanine <-> L-alanine + L-methionine in the cytosol. Hydrolysis of L-methionyl-L-alanine (EC 3.4.11.23), encoded by 665943.3.peg.1129 or 665943.3.peg.2186 or 665943.3.peg.2431 or 665943.3.peg.970.
- Glycyl-L-methionine + H2O <-> Glycine + L-methionine in the cytosol. Hydrolysis of Glycyl-L-methionine (EC 3.4.11.23), encoded by 665943.3.peg.1129 or 665943.3.peg.2186 or 665943.3.peg.2431 or 665943.3.peg.970.
- Glycyl-L-asparagine + H2O <-> L-asparagine + Glycine in the cytosol. Hydrolysis of Glycyl-L-asparagine (EC 3.4.11.23), encoded by 665943.3.peg.1129 or 665943.3.peg.2186 or 665943.3.peg.2431 or 665943.3.peg.970.
- Glycyl-L-aspartate + H2O <-> L-aspartate + Glycine in the cytosol. Hydrolysis of Glycyl-L-aspartate (EC 3.4.11.23), encoded by 665943.3.peg.1129 or 665943.3.peg.2186 or 665943.3.peg.2431 or 665943.3.peg.970.
- Glycyl-L-glutamine + H2O <-> L-glutamine + Glycine in the cytosol. Hydrolysis of Glycyl-L-glutamine (EC 3.4.11.23), encoded by 665943.3.peg.1129 or 665943.3.peg.2186 or 665943.3.peg.2431 or 665943.3.peg.970.
- Glycyl-L-glutamate + H2O <-> L-glutamate + Glycine in the cytosol. Hydrolysis of Glycyl-L-glutamate (EC 3.4.11.23), encoded by 665943.3.peg.1129 or 665943.3.peg.2186 or 665943.3.peg.2431 or 665943.3.peg.970.
- Glycylleucine + H2O <-> Glycine + L-leucine in the cytosol. Hydrolysis of Glycylleucine (EC 3.4.11.2), encoded by 665943.3.peg.1129 or 665943.3.peg.2186 or 665943.3.peg.2431 or 665943.3.peg.970.
- Glycylphenylalanine + H2O <-> Glycine + L-phenylalanine in the cytosol. Hydrolysis of Glycylphenylalanine (EC 3.4.11.2), encoded by 665943.3.peg.1129 or 665943.3.peg.2186 or 665943.3.peg.2431 or 665943.3.peg.970.
- Glycylproline + H2O <-> Glycine + L-proline in the cytosol. Hydrolysis of Prolylglycine (EC 3.4.13.18), encoded by 665943.3.peg.1129 or 665943.3.peg.2186 or 665943.3.peg.2431 or 665943.3.peg.970.
- Glycyl-L-tyrosine + H2O <-> Glycine + L-tyrosine in the cytosol. Hydrolysis of Glycyl-L-tyrosine (EC 3.4.11.23), encoded by 665943.3.peg.1129 or 665943.3.peg.2186 or 665943.3.peg.2431 or 665943.3.peg.970.
- Gly-Cys + H2O -> L-cysteine + Glycine in the cytosol. Gly-Cys aminopeptidase, encoded by 665943.3.peg.1129 or 665943.3.peg.2186 or 665943.3.peg.2431 or 665943.3.peg.970.

Genes: 665943.3.peg.1129, 665943.3.peg.2186, 665943.3.peg.2431, 665943.3.peg.970

Subsystem: Peptide metabolism